Organism: Davidia involucrata
Source: MapMan bin assignment (PLAZA 5.0)

Genes assigned to this bin (3):
- Dinv05067
- Dinv08496
- Dinv36186

MapMan bin: Cell cycle organisation > organelle division > mitochondrion and peroxisome division > DRP3-recruiting factor (FIS1)
Identifier: 13.6.2.2
Parent bin: Cell cycle organisation > organelle division > mitochondrion and peroxisome division
